One subsystem of 2650157.13 (emmamglass/ProbioticsAndWomensHealth), a genome-scale metabolic model of Bacteroides zhangwenhongii: 22 reactions and 35 genes.
The model file names no subsystems; reactions are grouped by the subsystem or pathway that their identifiers have in BiGG, VMH, KEGG or MetaCyc, so a group may be only a fragment of its pathway.
The model names genes by KEGG entries, such as bsym:CIT39_05030. These are probably homologs, not this organism's own genes.

reaction | equation | compartment | EC | gene rule | PMID
Serine Acetyltransferase | Acetyl-CoA + L-Serine <-> CoA + O-Acetyl-L-serine | cytosol | 2.3.1.30 | bsym:CIT39_05030 or bfs:BF9343_2711 or bxy:BXY_23850 or marf:CJ739_3401 or bdo:EL88_24660 or pru:PRU_2687 or tgr:Tgr7_2377 | -
Cysteine Synthase | H2S + O-Acetyl-L-serine -> Acetate + L-Cysteine | cytosol | 2.5.1.47, 2.5.1.65 | pfla:Pflav_073950 or bxy:BXY_14970 or bcae:A4V03_17920 | -
L-Cysteine Hydrogen-Sulfide-Lyase (Deaminating; Pyruvate-Forming) | H2O + L-Cysteine -> NH3 + Pyruvate + H+ + H2S | cytosol | 4.1.99.1, 4.4.1.1, 4.4.1.28 | boa:Bovatus_04394 or mvu:Metvu_0638 | -
L-Cystine L-Cysteine-Lyase (Deaminating) | L-Cystine + H2O <-> Thiocysteine + NH3 + Pyruvate | cytosol | 4.4.1.1, 4.4.1.8 | boa:Bovatus_04394 | -
O-Acetyl-L-Homoserine:Hydrogen Sulfide S-(3-Amino-3-Carboxypropyl)Transferase | H2S + O-Acetyl-L-homoserine -> Homocysteine + Acetate | cytosol | 2.5.1.49, 4.2.99.10 | bth:BT_1923 or bxy:BXY_09990 | -
ADENOSYLHOMOCYSTEINASE-RXN | H2O + S-Adenosyl-homocysteine <-> Homocysteine + Adenosine | cytosol | 3.3.1.1 | bxy:BXY_19150 | -
5-Methyltetrahydrofolate:L-homocysteine S-methyltransferase | Homocysteine + 5-Methyltetrahydrofolate <-> L-Methionine + Tetrahydrofolate | cytosol | 2.1.1.13 | bxy:BXY_41870 or daa:AKL17_2636 or parc:CI960_12965 | -
L-Methionine methanethiol-lyase (deaminating) | L-Methionine + H2O -> 2-Oxobutyrate + MTTL + NH3 | cytosol | 4.4.1.11 | cbi:CLJ_B0032 | -
Methionine Adenosyltransferase | H2O + ATP + L-Methionine -> Phosphate + PPi + S-Adenosyl-L-methionine + H+ | cytosol | 2.5.1.6 | bcae:A4V03_18450 | -
DNA (cytosine-5-)-methyltransferase | DNA cytosine + S-Adenosyl-L-methionine <-> DNA 5-methylcytosine + S-Adenosyl-homocysteine + H+ | cytosol | 2.1.1.37 | esu:EUS_06770 or ank:AnaeK_3948 or fpra:CG447_12375 or efal:FH779_14935 | -
S-Adenosyl-L-homocysteine homocysteinylribohydrolase | H2O + S-Adenosyl-homocysteine <-> S-Ribosylhomocysteine + Adenine | cytosol | 3.2.2.9 | bxy:BXY_35620 | -
5'-methylthioadenosine nucleosidase | 5-Methylthioadenosine + H2O <-> 5-Methylthio-D-ribose + Adenine | cytosol | 3.2.2.16, 3.2.2.9 | bxy:BXY_35620 | -
S-Methyl-5'-Thioadenosine:Phosphate S-Methyl-5-Thio-Alpha-D-Ribosyl-Transferase | methylthioribose-1-phosphate + Adenine -> Phosphate + 5-Methylthioadenosine | cytosol | 2.4.2.28 | thef:E1B22_09150 | -
CGT | Mercaptopyruvate + L-Glutamate <-> 2-Oxoglutarate + L-Cysteine | cytosol | 2.6.1.1, 2.6.1.3 | bxy:BXY_44850 or tro:trd_A0452 or bcac:CGC64_00870 or metf:CFE53_03530 | -
L-Cysteate:2-oxoglutarate aminotransferase | 2-Oxoglutarate + L-Cysteate <-> L-Glutamate + 3-Sulfopyruvate | cytosol | 2.6.1.1 | bxy:BXY_44850 or tro:trd_A0452 or bcac:CGC64_00870 or metf:CFE53_03530 | -
3-Sulfino-L-Alanine:2-Oxoglutarate Aminotransferase | 2-Oxoglutarate + 3-Sulfinoalanine <-> 3-Sulfinopyruvate + L-Glutamate | cytosol | 2.6.1.1 | bxy:BXY_44850 or tro:trd_A0452 or bcac:CGC64_00870 or metf:CFE53_03530 | -
(R)-2-hydroxyacid:NAD+ oxidoreductase | (2R)-3-Sulfolactate + NAD <-> 3-Sulfopyruvate + NADH + H+ | cytosol | 1.1.1.272, 1.1.1.337 | bth:BT_3911 or bxy:BXY_17090 | -
3-Sulfino-L-alanine 4-carboxy-lyase | 3-Sulfinoalanine + H+ <-> Sulfur dioxide + L-Alanine | cytosol | 4.1.1.12 | bcac:CGC64_12685 | -
L-Serine hydro-lyase (deaminating) | L-Serine <-> Dehydroalanine + H2O | cytosol | 4.3.1.17 | btho:Btheta7330_03318 | -
Beta-cystathionase | (2R)-2-azaniumyl-4-{[(2R)-2-azaniumyl-2-carboxylatoethyl]sulfanyl}butanoate + H2O -> NH3 + Pyruvate + Homocysteine | cytosol | 4.4.1.8 | boa:Bovatus_04394 | -
Homoserine O-Succinyltransferase | Succinyl-CoA + L-Homoserine -> O-Succinyl-L-homoserine + CoA | cytosol | 2.3.1.46 | bcac:CGC64_00860 | -
Acetyl-CoA:L-homoserine O-acetyltransferase | Acetyl-CoA + L-Homoserine -> CoA + O-Acetyl-L-homoserine | cytosol | 2.3.1.31 | bcac:CGC64_00860 | -

Subsystem: Cysteine and methionine metabolism